Organism: Citrullus lanatus

Inferred computationally, by protein orthology, from the curated rice pathway; names of forms and residue numbers follow that pathway's proteins.

Steps in order:

Step 1. Asparaginase
Equation: H2O + L-Asn => L-Asp + NH3
Compartment: cytosol
Catalyst: asparaginase, asparaginase activity (EC 3.5.1.1)
Where:
  L-Asn = L-asparagine zwitterion
  L-Asp = L-aspartate(1-)
  asparaginase = any of Cla010721, Cla005240
Leads to: step 2
Leads on, in another pathway, to: Aspartate aminotransferase; Conversion of L-Glu to L-Asp

Step 2. Aspartate aminotransferase
Equation: L-Asp + 2OG => L-Glu + OA
Compartment: cytosol
Where:
  2OG = 2-oxoglutarate(2-)
  L-Glu = L-glutamate(1-)
  OA = oxaloacetate(2-)

Members (2): Cla005240, Cla010721

These steps make up the pathway: Asparagine degradation I
Plant Reactome R-CLA-1119393; GO: obsolete L-asparagine catabolic process via L-aspartate (GO:0033345)

Parent pathway: Amino acid catabolism